Sulfur Metabolism (Methanesulfonate) (SMP0434615)

Organism: Dialister succinatiphilus YIT 11850
Category: Metabolite Pathway / Metabolic
Propagated by homology from SMP0000944

Description
The sulfur metabolism pathway starts in three possible ways. The first is the uptake of sulfate through an active transport reaction via a sulfate transport system containing an ATP-binding protein which hydrolyses ATP. Sulfate is converted by the sulfate adenylyltransferase enzymatic complex to adenosine phosphosulfate through the addition of adenine from a molecule of ATP, along with one phosphate group. Adenosine phosphosulfate is further converted to phoaphoadenosine phosphosulfate through an ATP hydrolysis and dehydrogenation reaction by the adenylyl-sulfate kinase. Phoaphoadenosine phosphosulfate is finally dehydrogenated and converted to sulfite by phosphoadenosine phosphosulfate reductase. This reaction requires magnesium, and adenosine 3',5'-diphosphate is the bi-product. A thioredoxin is also oxidized. Sulfite can also be produced from the dehydrogenation of cyanide along with the conversion of thiosulfate to thiocyanate by the thiosulfate sulfurtransferase enzymatic complex. Sulfite next undergoes a series of reactions that lead to the production of pyruvic acid, which is a precursor for pathways such as gluconeogenesis. The first reaction in this series is the conversion of sulfite to hydrogen sulfide through hygrogenation and the deoxygenation of sulfite to form a water molecule. The reaction is catalyzed by the sulfite reductase [NADPH] flavoprotein alpha and beta components. Siroheme, 4Fe-4S, flavin mononucleotide, and FAD function as cofactors or prosthetic groups. Hydrogen sulfide next undergoes dehydrogenation in a reversible reaction to form L-Cysteine and acetic acid, via the cysteine synthase complex and the coenzyme pyridoxal 5'-phosphate. L-Cysteine is dehydrogenated and converted to 2-aminoacrylic acid (a bronsted acid) and hydrogen sulfide(which may be reused) by a larger enzymatic complex composed of cysteine synthase A/B, protein malY, cystathionine-β-lyase, and tryptophanase, along with the coenzyme pyridoxal 5'-phosphate. 2-aminoacrylic acid isomerizes to 2-iminopropanoate, which along with a water molecule and a hydrogen ion is lastly converted to pyruvic acid and ammonium in a spontaneous fashion. The second possible initial starting point for sulfur metabolism is the import of taurine(an alternate sulfur source) into the cytoplasm via the taurine ABC transporter complex. Taurine, oxoglutaric acid, and oxygen are converted to sulfite by the alpha-ketoglutarate-dependent taurine dioxygenase. Carbon dioxide, succinic acid, and aminoacetaldehyde are bi-products of this reaction. Sulfite next enters pyruvic acid synthesis as already described. The third variant of sulfur metabolism starts with the import of an alkyl sulfate, in this case 1-butanesulfonate, into the cytoplasm via an aliphatic sulfonate ABC transporter complex which hydrolyses ATP. 1-butanesulfonate is dehydrogenated and along with oxygen is converted to sulfite and betaine aldehyde by the FMNH2-dependent alkanesulfonate monooxygenase enzyme. Water and flavin mononucleotide(which is used in a subsequent reaction as a prosthetic group) are also produced. Sulfite is next converted to pyruvic acid by the process already described.

Compounds and other labels in the diagram
2-Aminoacrylic acid; 2-iminopropanoate; ABC Transporter; Acetic acid; Acetylhomoserine; Adenosine 3',5'-diphosphate; Adenosine phosphosulfate; Aminoacetaldehyde; Ammonium; Cyanide; Flavin Mononucleotide; FMNH2; Hydrogen sulfide; L-Cysteine; Magnesium; methanesulfonate; NADP; NADPH; O-Acetylserine; oxidized thioredoxin ; Oxoglutaric acid; Phosphoadenosine phosphosulfate; Protein; Pyridoxal 5'-phosphate; Pyruvic acid; reduced thioredoxin; Succinic acid; Sulfate; Sulfite; Taurine; Thiocyanate; Thiosulfate; Betaine aldehyde

Reactions among these elements
1. 2-Aminoacrylic acid => 2-iminopropanoate
2. 2-iminopropanoate + Water + Hydrogen Ion => Ammonium + Pyruvic acid